AGORA2 Shigella flexneri 5a str M90T: Transport, periplasmatic (part 4 of 5)
Organism: Shigella flexneri 5a str M90T
1059 reactions.

- Isosorbide 5-Mononitrate [extracellular space] <=> Isosorbide 5-Mononitrate [periplasm]. Isosorbide 5-Mononitrate  diffusion extracellular to periplasm, no gene assigned.
- Ketoprofen Glucuronide [extracellular space] <=> Ketoprofen Glucuronide [periplasm]. Ketoprofen Glucuronide diffusion extracellular to periplasm, no gene assigned.
- H+ [periplasm] + Ketoprofen Glucuronide [periplasm] => H+ [cytosol] + Ketoprofen Glucuronide [cytosol]. Glucuronate transport in via proton symport Ketoprofen Glucuronide, periplasmatic, no gene assigned.
- Ketoprofen (2-(3-Benzoylphenyl)Propionic Acid) [cytosol] => Ketoprofen (2-(3-Benzoylphenyl)Propionic Acid) [periplasm]. beta-glucuronidase reaction product export Ketoprofen (2-(3-Benzoylphenyl)Propionic Acid), periplasmatic, no gene assigned.
- Ketoprofen (2-(3-Benzoylphenyl)Propionic Acid) [extracellular space] <=> Ketoprofen (2-(3-Benzoylphenyl)Propionic Acid) [periplasm]. Ketoprofen (2-(3-Benzoylphenyl)Propionic Acid) diffusion extracellular to periplasm, no gene assigned.
- potassium [extracellular space] <=> potassium [periplasm]. potassium diffusion extracellular to periplasm, no gene assigned.
- potassium [periplasm] <=> potassium [cytosol]. potassium transport via uniport reversible (facilitated diffusion), periplasmatic, no gene assigned.
- H+ [periplasm] + potassium [cytosol] => H+ [cytosol] + potassium [periplasm]. potassium proton antiporter irreversible, periplasmatic, no gene assigned.
- D-lactate [extracellular space] <=> D-lactate [periplasm]. D-lactate diffusion extracellular to periplasm, no gene assigned.
- H+ [periplasm] + D-lactate [periplasm] <=> H+ [cytosol] + D-lactate [cytosol]. D-Lactate Transport via Proton Symport, periplasmatic, no gene assigned.
- L-lactate [extracellular space] <=> L-lactate [periplasm]. L-lactate diffusion extracellular to periplasm, no gene assigned.
- H+ [periplasm] + L-lactate [periplasm] <=> H+ [cytosol] + L-lactate [cytosol]. L-Lactate Reversible Transport via Proton Symport, periplasmatic, no gene assigned.
- L-cysteate(1-) [extracellular space] <=> L-cysteate(1-) [periplasm]. L-cysteate(1-) diffusion extracellular to periplasm, no gene assigned.
- L-cysteate(1-) [periplasm] + ATP [cytosol] + H2O [cytosol] => L-cysteate(1-) [cytosol] + ADP [cytosol] + H+ [cytosol] + phosphate [cytosol]. L-cysteate transport via ABC system, periplasmatic, no gene assigned.
- L-leucine [extracellular space] <=> L-leucine [periplasm]. L-leucine diffusion extracellular to periplasm, no gene assigned.
- ATP [cytosol] + H2O [cytosol] + L-leucine [periplasm] => ADP [cytosol] + H+ [cytosol] + L-leucine [cytosol] + phosphate [cytosol]. L-leucine transport via ABC system, periplasmatic, no gene assigned.
- H+ [periplasm] + L-leucine [periplasm] <=> H+ [cytosol] + L-leucine [cytosol]. L-leucine reversible transport via proton symport, periplasmatic, no gene assigned.
- L-leucine [periplasm] + Sodium [periplasm] => L-leucine [cytosol] + Sodium [cytosol]. Transport of L-Leucine via Sodium Symport, periplasmatic, no gene assigned.
- Losartan-E3174/ losartan-M6 [cytosol] => Losartan-E3174/ losartan-M6 [periplasm]. beta-glucuronidase reaction product export Losartan-E3174/ losartan-M6, periplasmatic, no gene assigned.
- Losartan-E3174/ losartan-M6 [extracellular space] <=> Losartan-E3174/ losartan-M6 [periplasm]. Losartan-E3174/ losartan-M6 diffusion extracellular to periplasm, no gene assigned.
- Losartan-N1-glucuronide [extracellular space] <=> Losartan-N1-glucuronide [periplasm]. Losartan-N1-glucuronide diffusion extracellular to periplasm, no gene assigned.
- H+ [periplasm] + Losartan-N1-glucuronide [periplasm] => H+ [cytosol] + Losartan-N1-glucuronide [cytosol]. Glucuronate transport in via proton symport Losartan-N1-glucuronide, periplasmatic, no gene assigned.
- Losartan-M4 (glucuronide derivative) [extracellular space] <=> Losartan-M4 (glucuronide derivative) [periplasm]. Losartan-M4 (glucuronide derivative) diffusion extracellular to periplasm, no gene assigned.
- H+ [periplasm] + Losartan-M4 (glucuronide derivative) [periplasm] => H+ [cytosol] + Losartan-M4 (glucuronide derivative) [cytosol]. Glucuronate transport in via proton symport Losartan-M4 (glucuronide derivative), periplasmatic, no gene assigned.
- Losartan-N2-glucuronide / Losartan-M7 [extracellular space] <=> Losartan-N2-glucuronide / Losartan-M7 [periplasm]. Losartan-N2-glucuronide / Losartan-M7 diffusion extracellular to periplasm, no gene assigned.
- H+ [periplasm] + Losartan-N2-glucuronide / Losartan-M7 [periplasm] => H+ [cytosol] + Losartan-N2-glucuronide / Losartan-M7 [cytosol]. Glucuronate transport in via proton symport Losartan-N2-glucuronide / Losartan-M7, periplasmatic, no gene assigned.
- Losartan [cytosol] => Losartan [periplasm]. beta-glucuronidase reaction product export Losartan, periplasmatic, no gene assigned.
- Losartan [extracellular space] <=> Losartan [periplasm]. Losartan diffusion extracellular to periplasm, no gene assigned.
- Maltohexaose [extracellular space] <=> Maltohexaose [periplasm]. Maltohexaose diffusion extracellular to periplasm, no gene assigned.
- ATP [cytosol] + H2O [cytosol] + Maltohexaose [periplasm] => ADP [cytosol] + H+ [cytosol] + Maltohexaose [cytosol] + phosphate [cytosol]. maltohexaose transport via ABC system, periplasmatic, no gene assigned.
- maltotriose [extracellular space] <=> maltotriose [periplasm]. maltotriose diffusion extracellular to periplasm, no gene assigned.
- ATP [cytosol] + H2O [cytosol] + maltotriose [periplasm] => ADP [cytosol] + H+ [cytosol] + maltotriose [cytosol] + phosphate [cytosol]. Maltotriose transport via ABC system, periplasmatic (EC 3.6.3), no gene assigned.
- Maltose [extracellular space] <=> Maltose [periplasm]. Maltose diffusion extracellular to periplasm, no gene assigned.
- ATP [cytosol] + H2O [cytosol] + Maltose [periplasm] => ADP [cytosol] + H+ [cytosol] + Maltose [cytosol] + phosphate [cytosol]. maltose transport via ABC system, periplasmatic (EC 3.6.3.19), no gene assigned.
- Maltose [periplasm] + Phosphoenolpyruvate [cytosol] => Maltose 6-phosphate [cytosol] + Pyruvate [cytosol]. maltose transport via PEP:Pyr PTS, periplasmatic, no gene assigned.
- L-malate [extracellular space] <=> L-malate [periplasm]. (S)-malate(2-) diffusion extracellular to periplasm, no gene assigned.
- 2 H+ [periplasm] + L-malate [periplasm] => 2 H+ [cytosol] + L-malate [cytosol]. Malate transport via proton symport (2 H), periplasmatic, no gene assigned.
- D-Mannose 6-phosphate [extracellular space] <=> D-Mannose 6-phosphate [periplasm]. D-Mannose 6-phosphate diffusion extracellular to periplasm, no gene assigned.
- D-Mannose 6-phosphate [periplasm] + 2 phosphate [cytosol] => D-Mannose 6-phosphate [cytosol] + 2 phosphate [periplasm]. Mannose-6-phosphate transport via phosphate antiport, periplasmatic, no gene assigned.
- mannotriose (beta-1,4) [extracellular space] <=> mannotriose (beta-1,4) [periplasm]. mannotriose (beta-1,4) diffusion extracellular to periplasm, no gene assigned.
- ATP [cytosol] + H2O [cytosol] + mannotriose (beta-1,4) [periplasm] => ADP [cytosol] + H+ [cytosol] + mannotriose (beta-1,4) [cytosol] + phosphate [cytosol]. mannotriose transport via ABC transporter, periplasmatic, no gene assigned.
- D-Mannose [extracellular space] <=> D-Mannose [periplasm]. D-Mannose diffusion extracellular to periplasm, no gene assigned.
- D-Mannose [periplasm] + Phosphoenolpyruvate [cytosol] => D-Mannose 6-phosphate [cytosol] + Pyruvate [cytosol]. D-mannose transport via PEP:Pyr PTS, periplasmatic, no gene assigned.
- Midazolam-Glucuronide [extracellular space] <=> Midazolam-Glucuronide [periplasm]. Midazolam-Glucuronide diffusion extracellular to periplasm, no gene assigned.
- H+ [periplasm] + Midazolam-Glucuronide [periplasm] => H+ [cytosol] + Midazolam-Glucuronide [cytosol]. Glucuronate transport in via proton symport Midazolam-glucuronide, periplasmatic, no gene assigned.
- Midazolam Glucuronide [extracellular space] <=> Midazolam Glucuronide [periplasm]. Midazolam Glucuronide diffusion extracellular to periplasm, no gene assigned.
- H+ [periplasm] + Midazolam Glucuronide [periplasm] => H+ [cytosol] + Midazolam Glucuronide [cytosol]. Glucuronate transport in via proton symport Midazolam Glucuronide, periplasmatic, no gene assigned.
- Midazolam [cytosol] => Midazolam [periplasm]. beta-glucuronidase reaction product export Midazolam, periplasmatic, no gene assigned.
- Midazolam [extracellular space] <=> Midazolam [periplasm]. Midazolam diffusion extracellular to periplasm, no gene assigned.
- Melibiose [extracellular space] <=> Melibiose [periplasm]. Melibiose diffusion extracellular to periplasm, no gene assigned.
- H+ [periplasm] + Melibiose [periplasm] <=> H+ [cytosol] + Melibiose [cytosol]. Melibiose transport in via symport, reversible, periplasmatic, no gene assigned.
- methanol [extracellular space] <=> methanol [periplasm]. methanol diffusion extracellular to periplasm, no gene assigned.
- methanol [periplasm] <=> methanol [cytosol]. Methanol Diffusion, periplasmatic, no gene assigned.
- L-methionyl-L-alanine [extracellular space] <=> L-methionyl-L-alanine [periplasm]. L-methionyl-L-alanine diffusion extracellular to periplasm, no gene assigned.
- ATP [cytosol] + H2O [cytosol] + L-methionyl-L-alanine [periplasm] => ADP [cytosol] + H+ [cytosol] + L-methionyl-L-alanine [cytosol] + phosphate [cytosol]. L-methionyl-L-alanine transport via ABC system, periplasmatic, no gene assigned.
- L-methionine-R-sulfoxide [extracellular space] <=> L-methionine-R-sulfoxide [periplasm]. L-methionine-R-sulfoxide diffusion extracellular to periplasm, no gene assigned.
- ATP [cytosol] + H2O [cytosol] + L-methionine-R-sulfoxide [periplasm] => ADP [cytosol] + H+ [cytosol] + L-methionine-R-sulfoxide [cytosol] + phosphate [cytosol]. L-methionine R-oxide transport via ABC system, periplasmatic, no gene assigned.
- L-Methionine Sulfoxide [extracellular space] <=> L-Methionine Sulfoxide [periplasm]. L-Methionine Sulfoxide diffusion extracellular to periplasm, no gene assigned.
- ATP [cytosol] + H2O [cytosol] + L-Methionine Sulfoxide [periplasm] => ADP [cytosol] + H+ [cytosol] + L-Methionine Sulfoxide [cytosol] + phosphate [cytosol]. L-methionine S-oxide transport via ABC system, periplasmatic, no gene assigned.
- D-Methionine [extracellular space] <=> D-Methionine [periplasm]. D-Methionine diffusion extracellular to periplasm, no gene assigned.
- ATP [cytosol] + H2O [cytosol] + D-Methionine [periplasm] => ADP [cytosol] + H+ [cytosol] + D-Methionine [cytosol] + phosphate [cytosol]. D-methionine transport via ABC system, periplasmatic, no gene assigned.
- L-methionine [extracellular space] <=> L-methionine [periplasm]. L-methionine diffusion extracellular to periplasm, no gene assigned.
- magnesium [extracellular space] <=> magnesium [periplasm]. magnesium diffusion extracellular to periplasm, no gene assigned.
- ATP [cytosol] + H2O [cytosol] + magnesium [periplasm] => ADP [cytosol] + H+ [cytosol] + magnesium [cytosol] + phosphate [cytosol]. magnesium transport via ABC system, periplasmatic, no gene assigned.
- magnesium [cytosol] <=> magnesium [periplasm]. magnesium transport in/out via permease (no H+), periplasmatic, no gene assigned.
- Misonidazole Glucuronide [extracellular space] <=> Misonidazole Glucuronide [periplasm]. Misonidazole Glucuronide diffusion extracellular to periplasm, no gene assigned.
- H+ [periplasm] + Misonidazole Glucuronide [periplasm] => H+ [cytosol] + Misonidazole Glucuronide [cytosol]. Glucuronate transport in via proton symport Misonidazole Glucuronide, periplasmatic, no gene assigned.
- Misonidazole [cytosol] => Misonidazole [periplasm]. beta-glucuronidase reaction product export Misonidazole, periplasmatic, no gene assigned.
- Misonidazole [extracellular space] <=> Misonidazole [periplasm]. Misonidazole diffusion extracellular to periplasm, no gene assigned.
- Menaquinone 8 [cytosol] <=> Menaquinone 8 [periplasm]. Menaquinone Secretion/ Uptake (Menaquinone 8), periplasmatic, no gene assigned.
- Menaquinone 8 [extracellular space] <=> Menaquinone 8 [periplasm]. Menaquinone 8 diffusion extracellular to periplasm, no gene assigned.
- Mn2+ [extracellular space] <=> Mn2+ [periplasm]. Mn2+ diffusion extracellular to periplasm, no gene assigned.
- ATP [cytosol] + H2O [cytosol] + Mn2+ [periplasm] => ADP [cytosol] + H+ [cytosol] + Mn2+ [cytosol] + phosphate [cytosol]. manganese transport via ABC system, periplasmatic, no gene assigned.
- H+ [periplasm] + Mn2+ [periplasm] => H+ [cytosol] + Mn2+ [cytosol]. manganese transport in via proton symport, periplasmatic, no gene assigned.
- D-Mannitol [extracellular space] <=> D-Mannitol [periplasm]. D-Mannitol diffusion extracellular to periplasm, no gene assigned.
- D-Mannitol [periplasm] + Phosphoenolpyruvate [cytosol] => D-Mannitol 1-phosphate [cytosol] + Pyruvate [cytosol]. mannitol transport via PEP:Pyr PTS, periplasmatic, no gene assigned.
- 3-(n-Morpholino)Propanesulfonic Acid [extracellular space] <=> 3-(n-Morpholino)Propanesulfonic Acid [periplasm]. 3-(n-Morpholino)Propanesulfonic Acid diffusion extracellular to periplasm, no gene assigned.
- ATP [cytosol] + H2O [cytosol] + 3-(n-Morpholino)Propanesulfonic Acid [periplasm] => ADP [cytosol] + H+ [cytosol] + 3-(n-Morpholino)Propanesulfonic Acid [cytosol] + phosphate [cytosol]. MOPS transport via ABC system, periplasmatic, no gene assigned.
- Morphine 3-Glucuronide [extracellular space] <=> Morphine 3-Glucuronide [periplasm]. Morphine 3-Glucuronide diffusion extracellular to periplasm, no gene assigned.
- H+ [periplasm] + Morphine 3-Glucuronide [periplasm] => H+ [cytosol] + Morphine 3-Glucuronide [cytosol]. Glucuronate transport in via proton symport Morphine 3-Glucuronide, periplasmatic, no gene assigned.
- Morphine 6-Glucuronide [extracellular space] <=> Morphine 6-Glucuronide [periplasm]. Morphine 6-Glucuronide diffusion extracellular to periplasm, no gene assigned.
- H+ [periplasm] + Morphine 6-Glucuronide [periplasm] => H+ [cytosol] + Morphine 6-Glucuronide [cytosol]. Glucuronate transport in via proton symport Morphine 6-Glucuronide, periplasmatic, no gene assigned.
- Morphine [cytosol] => Morphine [periplasm]. beta-glucuronidase reaction product export Morphine, periplasmatic, no gene assigned.
- Morphine [extracellular space] <=> Morphine [periplasm]. Morphine diffusion extracellular to periplasm, no gene assigned.
- methanesulfonate [extracellular space] <=> methanesulfonate [periplasm]. methanesulfonate diffusion extracellular to periplasm, no gene assigned.
- ATP [cytosol] + H2O [cytosol] + methanesulfonate [periplasm] => ADP [cytosol] + H+ [cytosol] + methanesulfonate [cytosol] + phosphate [cytosol]. methanesulfonate transport via ABC system (periplasm), periplasmatic, no gene assigned.
- Metronidazole Beta-D-Glucuronide [extracellular space] <=> Metronidazole Beta-D-Glucuronide [periplasm]. Metronidazole Beta-D-Glucuronide diffusion extracellular to periplasm, no gene assigned.
- H+ [periplasm] + Metronidazole Beta-D-Glucuronide [periplasm] => H+ [cytosol] + Metronidazole Beta-D-Glucuronide [cytosol]. Glucuronate transport in via proton symport Metronidazole Beta-D-Glucuronide, periplasmatic, no gene assigned.
- Metronidazole [cytosol] => Metronidazole [periplasm]. beta-glucuronidase reaction product export Metronidazole, periplasmatic, no gene assigned.
- Metronidazole [extracellular space] <=> Metronidazole [periplasm]. Metronidazole diffusion extracellular to periplasm, no gene assigned.
- Sodium [extracellular space] <=> Sodium [periplasm]. Sodium diffusion extracellular to periplasm, no gene assigned.
- H+ [periplasm] + Sodium [cytosol] <=> H+ [cytosol] + Sodium [periplasm]. Sodium Proton Antiporter (H:Na Is 1:1), periplasmatic, no gene assigned.
- Nitrosochloramphenicol [extracellular space] <=> Nitrosochloramphenicol [periplasm]. Nitrosochloramphenicol diffusion extracellular to periplasm, no gene assigned.
- Ammonium [periplasm] <=> Ammonium [cytosol]. Transport of Ammonium ion, periplasmatic, no gene assigned.
- Ammonium [extracellular space] <=> Ammonium [periplasm]. Ammonium diffusion extracellular to periplasm, no gene assigned.
- NMN [extracellular space] <=> NMN [periplasm]. NMN diffusion extracellular to periplasm, no gene assigned.
- NMN [periplasm] => NMN [cytosol]. NMN permease, periplasmatic, no gene assigned.
- Nitrite [extracellular space] <=> Nitrite [periplasm]. Nitrite diffusion extracellular to periplasm, no gene assigned.
- H+ [periplasm] + Nitrite [periplasm] => H+ [cytosol] + Nitrite [cytosol]. nitrite transport in via proton symport, irreversible, periplasmatic, no gene assigned.
- Nitrite [cytosol] + Nitrate [periplasm] => Nitrite [periplasm] + Nitrate [cytosol]. nitrate transport in via nitrite antiport, periplasmatic, no gene assigned.
- Nitrate [extracellular space] <=> Nitrate [periplasm]. Nitrate diffusion extracellular to periplasm, no gene assigned.
- Nisoldipine (M5) Glucuronide [extracellular space] <=> Nisoldipine (M5) Glucuronide [periplasm]. Nisoldipine (M5) Glucuronide diffusion extracellular to periplasm, no gene assigned.
- H+ [periplasm] + Nisoldipine (M5) Glucuronide [periplasm] => H+ [cytosol] + Nisoldipine (M5) Glucuronide [cytosol]. Glucuronate transport in via proton symport Nisoldipine (M5) Glucuronide, periplasmatic, no gene assigned.
- Nisoldipine (M5) [cytosol] => Nisoldipine (M5) [periplasm]. beta-glucuronidase reaction product export Nisoldipine (M5), periplasmatic, no gene assigned.
- Nisoldipine (M5) [extracellular space] <=> Nisoldipine (M5) [periplasm]. Nisoldipine (M5) diffusion extracellular to periplasm, no gene assigned.
- Norverapamil Glucuronide [extracellular space] <=> Norverapamil Glucuronide [periplasm]. Norverapamil Glucuronide diffusion extracellular to periplasm, no gene assigned.
- H+ [periplasm] + Norverapamil Glucuronide [periplasm] => H+ [cytosol] + Norverapamil Glucuronide [cytosol]. Glucuronate transport in via proton symport Norverapamil Glucuronide, periplasmatic, no gene assigned.
- Norverapamil [extracellular space] <=> Norverapamil [periplasm]. Norverapamil diffusion extracellular to periplasm, no gene assigned.
- Nitrazepam, Benzalin, Neozepam [extracellular space] <=> Nitrazepam, Benzalin, Neozepam [periplasm]. Nitrazepam, Benzalin, Neozepam diffusion extracellular to periplasm, no gene assigned.
- N-Hydroxylated Phenacetin Glucuronide [extracellular space] <=> N-Hydroxylated Phenacetin Glucuronide [periplasm]. N-Hydroxylated Phenacetin Glucuronide diffusion extracellular to periplasm, no gene assigned.
- N-Hydroxylated Phenacetin Glucuronide [periplasm] + H+ [periplasm] => N-Hydroxylated Phenacetin Glucuronide [cytosol] + H+ [cytosol]. Glucuronate transport in via proton symport N-Hydroxylated Phenacetin Glucuronide, periplasmatic, no gene assigned.
- N-Hydroxylated Phenacetin [cytosol] => N-Hydroxylated Phenacetin [periplasm]. beta-glucuronidase reaction product export N-Hydroxylated Phenacetin, periplasmatic, no gene assigned.
- N-Hydroxylated Phenacetin [extracellular space] <=> N-Hydroxylated Phenacetin [periplasm]. N-Hydroxylated Phenacetin diffusion extracellular to periplasm, no gene assigned.
- O2 [periplasm] => O2 [cytosol]. O2 transport in via diffusion, periplasmatic, no gene assigned.
- O2 [extracellular space] <=> O2 [periplasm]. O2 diffusion extracellular to periplasm, no gene assigned.
- octadecanoate (n-C18:0) [extracellular space] <=> octadecanoate (n-C18:0) [periplasm]. octadecanoate (n-C18:0) diffusion extracellular to periplasm, no gene assigned.
- H+ [periplasm] + octadecanoate (n-C18:0) [periplasm] => H+ [cytosol] + octadecanoate (n-C18:0) [cytosol]. Octadecanoate transport via proton symport, periplasmatic, no gene assigned.
- O-Desmethylepigalantamine Glucuronide [extracellular space] <=> O-Desmethylepigalantamine Glucuronide [periplasm]. O-Desmethylepigalantamine Glucuronide diffusion extracellular to periplasm, no gene assigned.
- H+ [periplasm] + O-Desmethylepigalantamine Glucuronide [periplasm] => H+ [cytosol] + O-Desmethylepigalantamine Glucuronide [cytosol]. Glucuronate transport in via proton symport O-Desmethylepigalantamine Glucuronide, periplasmatic, no gene assigned.
- O-Desmethylepigalantamine [cytosol] => O-Desmethylepigalantamine [periplasm]. beta-glucuronidase reaction product export O-Desmethylepigalantamine, periplasmatic, no gene assigned.
- O-Desmethylepigalantamine [extracellular space] <=> O-Desmethylepigalantamine [periplasm]. O-Desmethylepigalantamine diffusion extracellular to periplasm, no gene assigned.
- O-Desmethylgalantamine Glucuronide [extracellular space] <=> O-Desmethylgalantamine Glucuronide [periplasm]. O-Desmethylgalantamine Glucuronide diffusion extracellular to periplasm, no gene assigned.
- H+ [periplasm] + O-Desmethylgalantamine Glucuronide [periplasm] => H+ [cytosol] + O-Desmethylgalantamine Glucuronide [cytosol]. Glucuronate transport in via proton symport O-Desmethylgalantamine Glucuronide, periplasmatic, no gene assigned.
- O-Desmethylgalantamine [cytosol] => O-Desmethylgalantamine [periplasm]. beta-glucuronidase reaction product export O-Desmethylgalantamine, periplasmatic, no gene assigned.
- O-Desmethylgalantamine [extracellular space] <=> O-Desmethylgalantamine [periplasm]. O-Desmethylgalantamine diffusion extracellular to periplasm, no gene assigned.
- Etravarine Monohydroxylated Glucuronide (M7) [extracellular space] <=> Etravarine Monohydroxylated Glucuronide (M7) [periplasm]. Etravarine Monohydroxylated Glucuronide (M7) diffusion extracellular to periplasm, no gene assigned.
- H+ [periplasm] + Etravarine Monohydroxylated Glucuronide (M7) [periplasm] => H+ [cytosol] + Etravarine Monohydroxylated Glucuronide (M7) [cytosol]. Glucuronate transport in via proton symport Etravarine Monohydroxylated Glucuronide (M7), periplasmatic, no gene assigned.
- Etravarine Monohydroxylated (M1, M2, M3) [cytosol] => Etravarine Monohydroxylated (M1, M2, M3) [periplasm]. beta-glucuronidase reaction product export Etravarine Monohydroxylated (M1  M2  M3), periplasmatic, no gene assigned.
- Etravarine Monohydroxylated (M1, M2, M3) [extracellular space] <=> Etravarine Monohydroxylated (M1, M2, M3) [periplasm]. Etravarine Monohydroxylated (M1, M2, M3) diffusion extracellular to periplasm, no gene assigned.
- Phenobarbital O-Glucuronide [extracellular space] <=> Phenobarbital O-Glucuronide [periplasm]. Phenobarbital O-Glucuronide diffusion extracellular to periplasm, no gene assigned.
- H+ [periplasm] + Phenobarbital O-Glucuronide [periplasm] => H+ [cytosol] + Phenobarbital O-Glucuronide [cytosol]. Glucuronate transport in via proton symport Phenobarbital O-Glucuronide, periplasmatic, no gene assigned.
- P-Hydroxyphenobarbital [cytosol] => P-Hydroxyphenobarbital [periplasm]. beta-glucuronidase reaction product export P-Hydroxyphenobarbital, periplasmatic, no gene assigned.
- P-Hydroxyphenobarbital [extracellular space] <=> P-Hydroxyphenobarbital [periplasm]. P-Hydroxyphenobarbital diffusion extracellular to periplasm, no gene assigned.
- Lead [extracellular space] <=> Lead [periplasm]. Lead diffusion extracellular to periplasm, no gene assigned.
- ATP [cytosol] + H2O [cytosol] + Lead [cytosol] => ADP [cytosol] + H+ [cytosol] + Lead [periplasm] + phosphate [cytosol]. Lead (Pb+2) ABC transporter, periplasmatic, no gene assigned.
- p-Cresol [extracellular space] <=> p-Cresol [periplasm]. p-Cresol diffusion extracellular to periplasm, no gene assigned.
- H+ [periplasm] + p-Cresol [periplasm] <=> H+ [cytosol] + p-Cresol [cytosol]. p-cresol transport via proton symport, periplasmatic, no gene assigned.
- Protoheme [extracellular space] <=> Protoheme [periplasm]. Protoheme diffusion extracellular to periplasm, no gene assigned.
- ATP [cytosol] + H2O [cytosol] + Protoheme [periplasm] => ADP [cytosol] + H+ [cytosol] + Protoheme [cytosol] + phosphate [cytosol]. Heme transport via ABC system, periplasmatic, no gene assigned.
- L-phenylalanine [extracellular space] <=> L-phenylalanine [periplasm]. L-phenylalanine diffusion extracellular to periplasm, no gene assigned.
- H+ [periplasm] + L-phenylalanine [periplasm] => H+ [cytosol] + L-phenylalanine [cytosol]. L-phenylalanine transport via proton symport, periplasmatic, no gene assigned.
- L-phenylalanine [periplasm] <=> L-phenylalanine [cytosol]. Transport of L-Phenylalanine  via Diffusion, periplasmatic, no gene assigned.
- 3-(3-Hydroxyphenyl)Propionate Glucuronide [extracellular space] <=> 3-(3-Hydroxyphenyl)Propionate Glucuronide [periplasm]. 3-(3-Hydroxyphenyl)Propionate Glucuronide diffusion extracellular to periplasm, no gene assigned.
- H+ [periplasm] + 3-(3-Hydroxyphenyl)Propionate Glucuronide [periplasm] => H+ [cytosol] + 3-(3-Hydroxyphenyl)Propionate Glucuronide [cytosol]. Glucuronate transport in via proton symport 3-(3-Hydroxyphenyl)Propionate Glucuronide, periplasmatic, no gene assigned.
- p-hydroxyphenylpropionic acid [cytosol] => p-hydroxyphenylpropionic acid [periplasm]. beta-glucuronidase reaction product export 3-(3-hydroxyphenyl)propionate, periplasmatic, no gene assigned.
- p-hydroxyphenylpropionic acid [extracellular space] <=> p-hydroxyphenylpropionic acid [periplasm]. p-hydroxyphenylpropionic acid diffusion extracellular to periplasm, no gene assigned.
- Phenacetin Glucuronide [extracellular space] <=> Phenacetin Glucuronide [periplasm]. Phenacetin Glucuronide diffusion extracellular to periplasm, no gene assigned.
- H+ [periplasm] + Phenacetin Glucuronide [periplasm] => H+ [cytosol] + Phenacetin Glucuronide [cytosol]. Glucuronate transport in via proton symport Phenacetin Glucuronide, periplasmatic, no gene assigned.
- Pimelate [extracellular space] <=> Pimelate [periplasm]. Pimelate diffusion extracellular to periplasm, no gene assigned.
- Pimelate [periplasm] <=> Pimelate [cytosol]. pimelate transport via diffusion, reversible, periplasmatic, no gene assigned.
- ATP [cytosol] + H2O [cytosol] + phosphate [periplasm] => ADP [cytosol] + H+ [cytosol] + 2 phosphate [cytosol]. phosphate transport via ABC system, periplasmatic, no gene assigned.
- H+ [periplasm] + phosphate [periplasm] => H+ [cytosol] + phosphate [cytosol]. PIt6b irreversible, periplasmatic, no gene assigned.
- 3 Sodium [periplasm] + phosphate [periplasm] => 3 Sodium [cytosol] + phosphate [cytosol]. PIt7ir, periplasmatic, no gene assigned.
- phosphate [extracellular space] <=> phosphate [periplasm]. hydrogenphosphate diffusion extracellular to periplasm, no gene assigned.
- (R)-Pantothenate [extracellular space] <=> (R)-Pantothenate [periplasm]. (R)-Pantothenate diffusion extracellular to periplasm, no gene assigned.
- Sodium [periplasm] + (R)-Pantothenate [periplasm] => Sodium [cytosol] + (R)-Pantothenate [cytosol]. Pantothenate sodium symporter, periplasmatic, no gene assigned.
- H+ [cytosol] + Diphosphate [cytosol] => H+ [periplasm] + Diphosphate [periplasm]. Diphosphate export via proton symport, periplasmatic, no gene assigned.
- Diphosphate [extracellular space] <=> Diphosphate [periplasm]. Diphosphate diffusion extracellular to periplasm, no gene assigned.
- Phenylpropanoate [extracellular space] <=> Phenylpropanoate [periplasm]. Phenylpropanoate diffusion extracellular to periplasm, no gene assigned.
- H+ [periplasm] + Phenylpropanoate [periplasm] <=> H+ [cytosol] + Phenylpropanoate [cytosol]. 3-phenylpropionate transport via proton symport, reversible, periplasmatic, no gene assigned.
- Probenecid Acyl Beta-D-Glucuronide [extracellular space] <=> Probenecid Acyl Beta-D-Glucuronide [periplasm]. Probenecid Acyl Beta-D-Glucuronide diffusion extracellular to periplasm, no gene assigned.
- H+ [periplasm] + Probenecid Acyl Beta-D-Glucuronide [periplasm] => H+ [cytosol] + Probenecid Acyl Beta-D-Glucuronide [cytosol]. Glucuronate transport in via proton symport Probenecid Acyl Beta-D-Glucuronide, periplasmatic, no gene assigned.
- Probenecid [cytosol] => Probenecid [periplasm]. beta-glucuronidase reaction product export Probenecid, periplasmatic, no gene assigned.
- Probenecid [extracellular space] <=> Probenecid [periplasm]. Probenecid diffusion extracellular to periplasm, no gene assigned.
- Prontosil Glucuronide [extracellular space] <=> Prontosil Glucuronide [periplasm]. Prontosil Glucuronide diffusion extracellular to periplasm, no gene assigned.
- H+ [periplasm] + Prontosil Glucuronide [periplasm] => H+ [cytosol] + Prontosil Glucuronide [cytosol]. Glucuronate transport in via proton symport Prontosil Glucuronide, periplasmatic, no gene assigned.
- Prontosil [cytosol] => Prontosil [periplasm]. beta-glucuronidase reaction product export Prontosil, periplasmatic, no gene assigned.
- Prontosil [extracellular space] <=> Prontosil [periplasm]. Prontosil diffusion extracellular to periplasm, no gene assigned.
- Propranolol Glucuronide [extracellular space] <=> Propranolol Glucuronide [periplasm]. Propranolol Glucuronide diffusion extracellular to periplasm, no gene assigned.
- H+ [periplasm] + Propranolol Glucuronide [periplasm] => H+ [cytosol] + Propranolol Glucuronide [cytosol]. Glucuronate transport in via proton symport Propranolol Glucuronide, periplasmatic, no gene assigned.
- Propranolol [cytosol] => Propranolol [periplasm]. beta-glucuronidase reaction product export Propranolol, periplasmatic, no gene assigned.
- Propranolol [extracellular space] <=> Propranolol [periplasm]. Propranolol diffusion extracellular to periplasm, no gene assigned.
- L-proline [extracellular space] <=> L-proline [periplasm]. L-proline diffusion extracellular to periplasm, no gene assigned.
- L-proline [periplasm] <=> L-proline [cytosol]. Transport of Proline via Pat4, periplasmatic, no gene assigned.
- ATP [cytosol] + H2O [cytosol] + L-proline [periplasm] => ADP [cytosol] + H+ [cytosol] + phosphate [cytosol] + L-proline [cytosol]. L-proline transport via ABC system, periplasmatic, no gene assigned.
- H+ [periplasm] + L-proline [periplasm] => H+ [cytosol] + L-proline [cytosol]. L proline transport in via proton symport, periplasmatic, no gene assigned.
- Paroxetine Mii Glucuronide [extracellular space] <=> Paroxetine Mii Glucuronide [periplasm]. Paroxetine Mii Glucuronide diffusion extracellular to periplasm, no gene assigned.
- H+ [periplasm] + Paroxetine Mii Glucuronide [periplasm] => H+ [cytosol] + Paroxetine Mii Glucuronide [cytosol]. Glucuronate transport in via proton symport Paroxetine Mii Glucuronide, periplasmatic, no gene assigned.
- Paroxetine Mii [cytosol] => Paroxetine Mii [periplasm]. beta-glucuronidase reaction product export Paroxetine Mii, periplasmatic, no gene assigned.
- Paroxetine Mii [extracellular space] <=> Paroxetine Mii [periplasm]. Paroxetine Mii diffusion extracellular to periplasm, no gene assigned.
- Paroxetine Mi Glucuronide [extracellular space] <=> Paroxetine Mi Glucuronide [periplasm]. Paroxetine Mi Glucuronide diffusion extracellular to periplasm, no gene assigned.
- H+ [periplasm] + Paroxetine Mi Glucuronide [periplasm] => H+ [cytosol] + Paroxetine Mi Glucuronide [cytosol]. Glucuronate transport in via proton symport Paroxetine Mi Glucuronide, periplasmatic, no gene assigned.
- Paroxetine Mi [cytosol] => Paroxetine Mi [periplasm]. beta-glucuronidase reaction product export Paroxetine Mi, periplasmatic, no gene assigned.
- Paroxetine Mi [extracellular space] <=> Paroxetine Mi [periplasm]. Paroxetine Mi diffusion extracellular to periplasm, no gene assigned.
- Putrescine [extracellular space] <=> Putrescine [periplasm]. Putrescine diffusion extracellular to periplasm, no gene assigned.
- ATP [cytosol] + H2O [cytosol] + Putrescine [periplasm] => ADP [cytosol] + H+ [cytosol] + phosphate [cytosol] + Putrescine [cytosol]. Putrescine-ABC transport, periplasmatic (EC 3.6.3.31), no gene assigned.
- H+ [periplasm] + Putrescine [periplasm] => H+ [cytosol] + Putrescine [cytosol]. putrescine transport in via proton symport, periplasmatic, no gene assigned.
- pitavastatin-glucuronide [extracellular space] <=> pitavastatin-glucuronide [periplasm]. pitavastatin-glucuronide diffusion extracellular to periplasm, no gene assigned.
- H+ [periplasm] + pitavastatin-glucuronide [periplasm] => H+ [cytosol] + pitavastatin-glucuronide [cytosol]. Glucuronate transport in via proton symport pitavastatin-glucuronide, periplasmatic, no gene assigned.
- pitavastatin [cytosol] => pitavastatin [periplasm]. beta-glucuronidase reaction product export pitavastatin, periplasmatic, no gene assigned.
- pitavastatin [extracellular space] <=> pitavastatin [periplasm]. pitavastatin diffusion extracellular to periplasm, no gene assigned.
- pravastatin glucuronide [extracellular space] <=> pravastatin glucuronide [periplasm]. pravastatin glucuronide diffusion extracellular to periplasm, no gene assigned.
- H+ [periplasm] + pravastatin glucuronide [periplasm] => H+ [cytosol] + pravastatin glucuronide [cytosol]. Glucuronate transport in via proton symport pravastatin glucuronide, periplasmatic, no gene assigned.
- pravastatin [cytosol] => pravastatin [periplasm]. beta-glucuronidase reaction product export pravastatin, periplasmatic, no gene assigned.
- pravastatin [extracellular space] <=> pravastatin [periplasm]. pravastatin diffusion extracellular to periplasm, no gene assigned.
- Ubiquinone-8 [extracellular space] <=> Ubiquinone-8 [periplasm]. Ubiquinone-8 diffusion extracellular to periplasm, no gene assigned.
- Lactam N-Glucuronide Of R406 [extracellular space] <=> Lactam N-Glucuronide Of R406 [periplasm]. Lactam N-Glucuronide Of R406 diffusion extracellular to periplasm, no gene assigned.
- H+ [periplasm] + Lactam N-Glucuronide Of R406 [periplasm] => H+ [cytosol] + Lactam N-Glucuronide Of R406 [cytosol]. Glucuronate transport in via proton symport Lactam N-Glucuronide Of R406, periplasmatic, no gene assigned.
- R406 [cytosol] => R406 [periplasm]. beta-glucuronidase reaction product export R406, periplasmatic, no gene assigned.
- R406 [extracellular space] <=> R406 [periplasm]. R406 diffusion extracellular to periplasm, no gene assigned.
- Glucuronide R529 [extracellular space] <=> Glucuronide R529 [periplasm]. Glucuronide R529 diffusion extracellular to periplasm, no gene assigned.
- H+ [periplasm] + Glucuronide R529 [periplasm] => H+ [cytosol] + Glucuronide R529 [cytosol]. Glucuronate transport in via proton symport Glucuronide R529, periplasmatic, no gene assigned.
- R529 [cytosol] => R529 [periplasm]. beta-glucuronidase reaction product export R529, periplasmatic, no gene assigned.
- R529 [extracellular space] <=> R529 [periplasm]. R529 diffusion extracellular to periplasm, no gene assigned.
- R788 (Fostamatinib) [extracellular space] <=> R788 (Fostamatinib) [periplasm]. R788 (Fostamatinib) diffusion extracellular to periplasm, no gene assigned.
- regorafenib-N-ß-glucuronide [extracellular space] <=> regorafenib-N-ß-glucuronide [periplasm]. regorafenib-N-?î?Ö-glucuronide diffusion extracellular to periplasm, no gene assigned.
- H+ [periplasm] + regorafenib-N-ß-glucuronide [periplasm] => H+ [cytosol] + regorafenib-N-ß-glucuronide [cytosol]. Glucuronate transport in via proton symport regorafenib-glucuronide, periplasmatic, no gene assigned.
- Regorafenib [cytosol] => Regorafenib [periplasm]. beta-glucuronidase reaction product export regorafenib, periplasmatic, no gene assigned.
- Regorafenib [extracellular space] <=> Regorafenib [periplasm]. Regorafenib diffusion extracellular to periplasm, no gene assigned.
- Repaglinide Acyl-Beta-D-Glucuronide [extracellular space] <=> Repaglinide Acyl-Beta-D-Glucuronide [periplasm]. Repaglinide Acyl-Beta-D-Glucuronide diffusion extracellular to periplasm, no gene assigned.
- H+ [periplasm] + Repaglinide Acyl-Beta-D-Glucuronide [periplasm] => H+ [cytosol] + Repaglinide Acyl-Beta-D-Glucuronide [cytosol]. Glucuronate transport in via proton symport Repaglinide Acyl-Beta-D-Glucuronide, periplasmatic, no gene assigned.
- Repaglinide [cytosol] => Repaglinide [periplasm]. beta-glucuronidase reaction product export Repaglinide, periplasmatic, no gene assigned.
- Repaglinide [extracellular space] <=> Repaglinide [periplasm]. Repaglinide diffusion extracellular to periplasm, no gene assigned.
- D-ribose [extracellular space] <=> D-ribose [periplasm]. D-ribose diffusion extracellular to periplasm, no gene assigned.
- ATP [cytosol] + H2O [cytosol] + D-ribose [periplasm] => ADP [cytosol] + H+ [cytosol] + phosphate [cytosol] + D-ribose [cytosol]. D-ribose transport via ABC system, periplasmatic (EC 3.6.3.17), no gene assigned.
- ATP [cytosol] + H2O [cytosol] + D-ribose [cytosol] => ADP [cytosol] + H+ [cytosol] + phosphate [cytosol] + D-ribose [periplasm]. D-ribose transport out via ABC system, periplasmatic, no gene assigned.
- L-Rhamnose [extracellular space] <=> L-Rhamnose [periplasm]. L-Rhamnose diffusion extracellular to periplasm, no gene assigned.
- H+ [periplasm] + L-Rhamnose [periplasm] <=> H+ [cytosol] + L-Rhamnose [cytosol]. L-rhamnose transport via proton symport, periplasmatic, no gene assigned.
- SKF 104557 Carbamyl Glucuronide [extracellular space] <=> SKF 104557 Carbamyl Glucuronide [periplasm]. SKF 104557 Carbamyl Glucuronide diffusion extracellular to periplasm, no gene assigned.
- H+ [periplasm] + SKF 104557 Carbamyl Glucuronide [periplasm] => H+ [cytosol] + SKF 104557 Carbamyl Glucuronide [cytosol]. Glucuronate transport in via proton symport SKF 104557 Carbamyl Glucuronide, periplasmatic, no gene assigned.
- SKF 104557 (N-Despropyl Ropinirole) [cytosol] => SKF 104557 (N-Despropyl Ropinirole) [periplasm]. beta-glucuronidase reaction product export SKF 104557  (N-Despropyl Ropinirole), periplasmatic, no gene assigned.
- SKF 104557 (N-Despropyl Ropinirole) [extracellular space] <=> SKF 104557 (N-Despropyl Ropinirole) [periplasm]. SKF 104557  (N-Despropyl Ropinirole) diffusion extracellular to periplasm, no gene assigned.
- SKF 96990 Glucuronide [extracellular space] <=> SKF 96990 Glucuronide [periplasm]. SKF 96990 Glucuronide diffusion extracellular to periplasm, no gene assigned.